Receptor: Pag.A01G000314.3.v3.1
Organism: Populus alba x Populus glandulosa

Ligands in cell-cell communication lists:
- Pag.B19G001494.2.v3.1: listed by PlantPhoneDB; from orthologs